Organism: Bordetella genomosp. 9. Proteins placed by automatic annotation (unreviewed entries).

Sub-pathway: UMP from uracil
Step 1 of 1: uracil phosphoribosyltransferase (EC 2.4.2.9). Genes: upp (CAL13_17290, A0A1W6Z3F4), upp (CAL26_04085, A0A261RPA5)
  UMP + diphosphate = 5-phospho-alpha-D-ribose 1-diphosphate + uracil [RHEA:13017]

Pathway: UMP biosynthesis via salvage pathway (pyrimidine metabolism) in Bordetella genomosp. 9.
